One subsystem of EMBL GEMs Methylobacillus glycogenes JCM 2850, a genome-scale metabolic model of Methylobacillus glycogenes JCM 2850: 48 reactions and 23 genes.
The model file names no subsystems; reactions are grouped by the subsystem or pathway that their identifiers have in BiGG, VMH, KEGG or MetaCyc, so a group may be only a fragment of its pathway.

- D-Arabinose 5-phosphate + H2O + Phosphoenolpyruvate -> 3-Deoxy-D-manno-octulosonate 8-phosphate + Phosphate in the cytosol. 3-deoxy -D-manno-octulosonic -acid 8-phosphate synthase (EC 2.5.1.55), encoded by WP_025870566.1.
- H2O + 3-Deoxy-D-manno-octulosonate 8-phosphate -> 3-Deoxy-D-manno-2-octulosonate + Phosphate in the cytosol. 3-deoxy-manno-octulosonate-8-phosphatase (EC 3.1.3.45), encoded by WP_025871495.1.
- CTP + 3-Deoxy-D-manno-2-octulosonate -> CMP-3-deoxy-D-manno-octulosonate + Diphosphate in the cytosol. 3-deoxy-manno-octulosonate cytidylyltransferase (EC 2.7.7.38), encoded by WP_025870505.1.
- CMP-3-deoxy-D-manno-octulosonate + 2,3,2'3'-Tetrakis(beta-hydroxymyristoyl)-D-glucosaminyl-1,6-beta-D-glucosamine 1,4'-bisphosphate -> CMP + H+ + KDO-lipid IV(A) in the cytosol. 3-deoxy-D-manno-octulosonic acid transferase (EC 2.4.99.12), encoded by WP_025871925.1.
- CMP-3-deoxy-D-manno-octulosonate + KDO-lipid IV(A) -> CMP + H+ + KDO(2)-lipid IV(A) in the cytosol. 3-deoxy-D-manno-octulosonic acid transferase (EC 2.4.99.13), encoded by WP_025871925.1.
- Dodecanoyl-ACP (n-C12:0ACP) + KDO(2)-lipid IV(A) -> Acyl carrier protein + KDO(2)-lipid IV(A) with laurate in the cytosol. Endotoxin Synthesis (lauroyl transferase) (EC 2.3.1.241), encoded by WP_025871548.1.
- (R)-3-Hydroxytetradecanoyl-[acyl-carrier protein] + UDP-N-acetyl-D-glucosamine <-> Acyl carrier protein + UDP-3-O-(3-hydroxytetradecanoyl)-N-acetylglucosamine in the cytosol. UDP-N-acetylglucosamine acyltransferase (EC 2.3.1.129), encoded by WP_025869715.1 or (WP_025869715.1 and WP_025869726.1).
- H2O + UDP-3-O-(3-hydroxytetradecanoyl)-N-acetylglucosamine -> Acetate + UDP-3-O-(3-hydroxytetradecanoyl)-D-glucosamine in the cytosol. UDP-3-O-acetylglucosamine deacetylase (EC 3.5.1.108), encoded by WP_025870271.1.
- (R)-3-Hydroxytetradecanoyl-[acyl-carrier protein] + UDP-3-O-(3-hydroxytetradecanoyl)-D-glucosamine -> Acyl carrier protein + H+ + UDP-2,3-bis(3-hydroxytetradecanoyl)glucosamine in the cytosol. UDP-3-O-(3-hydroxymyristoyl)glucosamine acyltransferase (EC 2.3.1.191), encoded by WP_025871815.1.
- 2,3-Bis(3-hydroxytetradecanoyl)-beta-D-glucosaminyl 1-phosphate + UDP-2,3-bis(3-hydroxytetradecanoyl)glucosamine -> H+ + Lipid A Disaccharide + UDP in the cytosol. Lipid A disaccaride synthase (EC 2.4.1.182), encoded by WP_025869716.1.
- ATP + Lipid A Disaccharide -> ADP + H+ + 2,3,2'3'-Tetrakis(beta-hydroxymyristoyl)-D-glucosaminyl-1,6-beta-D-glucosamine 1,4'-bisphosphate in the cytosol. Tetraacyldisaccharide 4'kinase (EC 2.7.1.130), encoded by WP_025870501.1.
- H2O + UDP-2,3-bis(3-hydroxytetradecanoyl)glucosamine -> 2 H+ + 2,3-Bis(3-hydroxytetradecanoyl)-beta-D-glucosaminyl 1-phosphate + UMP in the cytosol. UDP-sugar hydrolase (EC 3.6.1.54), no gene assigned.
- KDO(2)-lipid IV(A) with laurate + Myristoyl-ACP (n-C14:0ACP) -> Acyl carrier protein + KDO(2)-lipid (A) in the cytosol. Endotoxin Synthesis (myristoyl transferase) (EC 2.3.1.243), no gene assigned.
- ADP-L-glycero-D-manno-heptose + KDO(2)-lipid (A) -> ADP + H+ + Heptosyl-kdo2-lipidA in the cytosol. Heptosyltransferase I (LPS core synthesis) (EC 2.4), encoded by WP_081774934.1.
- ADP-L-glycero-D-manno-heptose + Heptosyl-kdo2-lipidA -> ADP + H+ + Heptosyl-heptosyl-kdo2-lipidA in the cytosol. Heptosyltransferase II (LPS core synthesis) (EC 2), encoded by WP_025869261.1.
- Heptosyl-heptosyl-kdo2-lipidA + UDPglucose -> H+ + UDP + Glucosyl-heptosyl-heptosyl-kdo2-lipidA in the cytosol. Glucosyltransferase (LPS core synthesis) (glucosyl-(1->4Hep1)-heptosyl-(1->3)-heptosyl-(1->5)-kdo2-lipidA), no gene assigned.
- ADP-L-glycero-D-manno-heptose + Glucosyl-heptosyl-heptosyl-kdo2-lipidA -> ADP + H+ + Heptosyl-glucosyl-heptosyl-heptosyl-kdo2-lipidA in the cytosol. Heptosyltransferase (LPS core synthesis) (heptosyl-(1->3Hep2)-glucosyl-(1->4Hep1)-heptosyl-(1->3)-heptosyl-(1->5)-kdo2-lipidA), no gene assigned.
- ATP [cytosol] + H2O [cytosol] + Heptosyl-glucosyl-heptosyl-heptosyl-kdo2-lipidA [cytosol] -> ADP [cytosol] + H+ [cytosol] + Phosphate [cytosol] + Heptosyl-glucosyl-heptosyl-heptosyl-kdo2-lipidA [periplasm]. Geobacter metallireucens modelified lipid A transport via ABC system (periplasm), encoded by WP_025869698.1.
- Undecaprenyl phosphate-4-amino-4-deoxy-L-arabinose + Heptosyl-glucosyl-heptosyl-heptosyl-kdo2-lipidA -> Undecaprenyl phosphate + 4-Amino-4-deoxy-L-arabinose modified core oligosaccharide lipid A (G. metallireducens, variant 1) in the periplasm. 4-amino-4-deoxy-L-arabinotransferase (LPS lipid A modification, periplasmic face of membrane)), encoded by WP_025869740.1.
- ATP [cytosol] + H2O [cytosol] + 4-Amino-4-deoxy-L-arabinose modified core oligosaccharide lipid A (G. metallireducens, variant 1) [periplasm] -> ADP [cytosol] + H+ [cytosol] + Phosphate [cytosol] + 4-Amino-4-deoxy-L-arabinose modified core oligosaccharide lipid A (G. metallireducens, variant 1) [extracellular space]. G. metallireducens core lipid A transport via ABC system (periplasm to extracellular), no gene assigned.
- Undecaprenyl phosphate [periplasm] -> Undecaprenyl phosphate [cytosol]. Undecaprenyl phosphate transport (cytoplasm to periplasm), no gene assigned.
- ATP + Heptosyl-heptosyl-kdo2-lipidA -> ADP + H+ + Phospho-heptosyl-heptosyl-kdo2-lipidA in the cytosol. LPS heptose kinase I (LPS core synthesis), encoded by WP_025869248.1.
- ADP-L-glycero-D-manno-heptose + Phospho-heptosyl-heptosyl-kdo2-lipidA -> ADP + H+ + Heptosyl-phospho-heptosyl-heptosyl-kdo2-lipidA in the cytosol. Heptosyltransferase III (LPS core synthesis), encoded by WP_025872083.1.
- ATP + Heptosyl-phospho-heptosyl-heptosyl-kdo2-lipidA -> ADP + H+ + Phospho-heptosyl-phospho-heptosyl-heptosyl-kdo2-lipidA in the cytosol. LPS heptose kinase II (LPS core synthesis), no gene assigned.
- CMP-3-deoxy-D-manno-octulosonate + Phospho-heptosyl-phospho-heptosyl-heptosyl-kdo2-lipidA -> CMP + H+ + Kdo-phospho-heptosyl-phospho-heptosyl-heptosyl-kdo2-lipidA in the cytosol. 3-deoxy-D-manno-octulosonic acid transferase III (LPS core biosynthesis), no gene assigned.
- DTDP-L-rhamnose + Kdo-phospho-heptosyl-phospho-heptosyl-heptosyl-kdo2-lipidA -> DTDP + H+ + Inner core oligosaccharide lipid A (E coli) in the cytosol. Rhamnosyltransferase I (LPS core biosynthesis), no gene assigned.
- Inner core oligosaccharide lipid A (E coli) + UDPglucose -> Glucosyl-inner core oligosaccharide lipid A + H+ + UDP in the cytosol. Glucosyltransferase I (LPS core synthesis), encoded by WP_025869245.1.
- Glucosyl-inner core oligosaccharide lipid A + UDPglucose -> Galactosyl-glucosyl-inner core oligosaccharide lipid A + H+ + UDP in the cytosol. Galactosyltransferase I (LPS core synthesis), no gene assigned.
- Galactosyl-glucosyl-inner core oligosaccharide lipid A + UDPglucose -> Glucosyl-galactosyl-glucosyl-inner core oligosaccharide lipid A + H+ + UDP in the cytosol. Glucosyltransferase II (LPS core synthesis), no gene assigned.
- Glucosyl-galactosyl-glucosyl-inner core oligosaccharide lipid A + UDPglucose -> Glucosyl-glucosyl-galactosyl-glucosyl-inner core oligosaccharide lipid A + H+ + UDP in the cytosol. Glucosyltransferase III (LPS core synthesis), no gene assigned.
- ADP-L-glycero-D-manno-heptose + Glucosyl-glucosyl-galactosyl-glucosyl-inner core oligosaccharide lipid A -> ADP + Core oligosaccharide lipid A + H+ in the cytosol. Heptosyltransferase IV (LPS core synthesis) (EC 2.4.1.56), no gene assigned.
- ATP [cytosol] + Core oligosaccharide lipid A [cytosol] + H2O [cytosol] -> ADP [cytosol] + H+ [cytosol] + Phosphate [cytosol] + Core oligosaccharide lipid A [periplasm]. Core oligosaccharide lipid A transport via ABC system (periplasm), encoded by WP_025869692.1 or WP_025872174.1.
- Core oligosaccharide lipid A + Undecaprenyl phosphate-4-amino-4-deoxy-L-arabinose -> 4-Amino-4-deoxy-L-arabinose modified core oligosaccharide lipid A + Undecaprenyl phosphate in the periplasm. 4-amino-4-deoxy-L-arabinotransferase (LPS lipid A modification, periplasmic face of membrane)), encoded by WP_025869740.1.
- 4-Amino-4-deoxy-L-arabinose modified core oligosaccharide lipid A [periplasm] -> 4-Amino-4-deoxy-L-arabinose modified core oligosaccharide lipid A [extracellular space]. Arabinose modified core oligosaccharide lipid A transport via vector (periplasm to extracellular), no gene assigned.
- ATP [cytosol] + H2O [cytosol] + KDO(2)-lipid (A) [cytosol] -> ADP [cytosol] + H+ [cytosol] + Phosphate [cytosol] + KDO(2)-lipid (A) [periplasm]. Lipid A transport via ABC system (periplasm), encoded by WP_025869692.1 or WP_025869698.1.
- KDO(2)-lipid (A) [periplasm] -> KDO(2)-lipid (A) [extracellular space]. Lipid A transport via vector (periplasm to extracellular), no gene assigned.
- Cis-hexadec-9-enoyl-[acyl-carrier protein] (n-C16:1) + KDO(2)-lipid IV(A) -> Acyl carrier protein + KDO(2)-lipid IV(A) with palmitoleoyl in the cytosol. Endotoxin Synthesis (palmitoleoyl ACP), encoded by WP_025871548.1.
- KDO(2)-lipid IV(A) with palmitoleoyl + Myristoyl-ACP (n-C14:0ACP) -> Acyl carrier protein + Cold adapted KDO(2)-lipid (A) in the cytosol. Endotoxin Synthesis (myristoyl transferase), no gene assigned.
- ATP [cytosol] + H2O [cytosol] + Cold adapted KDO(2)-lipid (A) [cytosol] -> ADP [cytosol] + H+ [cytosol] + Phosphate [cytosol] + Cold adapted KDO(2)-lipid (A) [periplasm]. Lipid (cold) A transport via ABC system (periplasm), encoded by WP_025869692.1.
- Cold adapted KDO(2)-lipid (A) [periplasm] -> Cold adapted KDO(2)-lipid (A) [extracellular space]. Cold lipid A transport via vector (periplasm to extracellular), no gene assigned.
- Sedoheptulose 7-phosphate -> D-Glycero-D-manno-heptose 7-phosphate in the cytosol. Sedoheptulose 7-phosphate isomerase (EC 5.3.1.28), encoded by WP_025870241.1.
- ATP + D-Glycero-D-manno-heptose 7-phosphate -> ADP + D-Glycero-D-manno-heptose 1,7-bisphosphate + H+ in the cytosol. D-glycero-D-manno-heptose 7-phosphate kinase, encoded by WP_025869262.1.
- D-Glycero-D-manno-heptose 1,7-bisphosphate + H2O -> D-Glycero-D-manno-heptose 1-phosphate + Phosphate in the cytosol. D-glycero-D-manno-heptose 1,7-bisphosphate phosphatase, no gene assigned.
- ATP + D-Glycero-D-manno-heptose 1-phosphate + H+ -> ADP-D-glycero-D-manno-heptose + Diphosphate in the cytosol. D-glycero-D-manno-hepose 1-phosphate adenyltransferase (EC 2.7.7.70), encoded by WP_025869262.1.
- ADP-D-glycero-D-manno-heptose -> ADP-L-glycero-D-manno-heptose in the cytosol. ADP-D-glycero-D-manno-heptose epimerase (EC 5.1.3.20), no gene assigned.
- NAD+ + UDP-D-glucuronate -> CO2 + NADH + UDP-4-keto-pyranose in the cytosol. UDP-glucuronate C-4'' decarboxylase (EC 1.1.1.305), no gene assigned.
- L-Glutamate + UDP-4-keto-pyranose <-> 2-Oxoglutarate + Uridine 5''-diphospho-{beta}-4-deoxy-4-amino-L-arabinose in the cytosol. UDP-4''-ketopentose:UDP-4-amino-4-deoxy-L-arabinose aminotransferase (EC 2.6.1.87), encoded by WP_025871825.1.
- Undecaprenyl phosphate-4-amino-4-deoxy-L-arabinose [cytosol] -> Undecaprenyl phosphate-4-amino-4-deoxy-L-arabinose [periplasm]. Transport (cytoplasm to periplasm), no gene assigned.

Subsystem: Lipopolysaccharide Biosynthesis / Recycling